Organism: Citrus sinensis
Source: SweetorangeCyc enzyme list, placed on PMN pathways by enzyme name (computationally predicted pathway/genome database)

Steps:
1. GMP + H2O => guanosine + phosphate (EC 3.1.3.5)
   no enzyme is linked to this step in the database
2. H+ + H2O + guanosine => ammonium + xanthosine (EC 3.5.4.15)
   no enzyme is linked to this step in the database
3. xanthosine + H2O => D-ribofuranose + xanthine (EC 3.2.2.1)
   no enzyme is linked to this step in the database
4. xanthine + NAD+ + H2O <=> urate + NADH + H+ (EC 1.17.1.4)
   enzyme: xanthine:NAD+ oxidoreductase, encoded by ORANGE1.1G000657M.G

Genes (1): ORANGE1.1G000657M.G

The pathway described above is: guanosine nucleotides degradation I

Identifier: PWY-6607
Pathway class: Guanosine Nucleotide Degradation
Part of: superpathway of guanosine nucleotides degradation (plants)
Evidence in the reference record: computational

Summary (from the reference record of this pathway):
General Background The distinction between nucleoside degradation and salvage is not always straight forward. A general rule is that degradation pathways start with the nucleotide forms and convert them to simpler forms, eventually leading to complete mineralization, while salvage pathways start with either the nucleoside or the free base form, and convert those to the nucleotide forms. Nucleotide recycling is achieved by a combination of both types - a nucleotide is partially degraded via a degradation pathway, but the products are shuttled into a salvage pathway rather then towrds complete mineralization. About This Pathway In most plants, purine nucleotides are completely degraded to CO2 and ammonia via the ureides S-allantoin and allantoate. This degradation proceeds via the intermediates xanthine and urate. The initial step of GMP degradation in this pathway is the conversion of GMP to guanosine, which is degraded to xanthine via xanthosine. A different route from guanosine to xanthine is described in pathway guanosine nucleotides degradation II. Studies in tea leaves and cultured Catharanthus roseus cells showed that guanosine deaminase activity was much higher than that of guanine deaminase, indicating that degradation of GMP via the pathway depicted here is likely to be the major route in this plant. However, the guanosine deaminase enzymatic activity has not been reported from other sources. Regardless of the exact steps leading to its formation, xanthine is converted to urate by xanthine dehydrogenase [PMID 14726515], and the latter is converted to S-allantoin as described in urate degradation to allantoin.
